MapMan bin: RNA biosynthesis > RNA polymerase II-dependent transcription > transcription initiation > TFIIf basal transcription factor heterodimer > subunit beta
Species: Sequoiadendron giganteum
Database: MapMan bin assignment (PLAZA 5.0)
Identifier: 15.3.3.4.2
Parent bin: RNA biosynthesis > RNA polymerase II-dependent transcription > transcription initiation > TFIIf basal transcription factor heterodimer

Genes assigned to this bin (2):
- SEGI_02988
- SEGI_26265
